One subsystem of EMBL GEMs Legionella massiliensis LegA, a genome-scale metabolic model of Legionella massiliensis LegA: 5 reactions and 1 gene.
The model file names no subsystems; reactions are grouped by the subsystem or pathway that their identifiers have in BiGG, VMH, KEGG or MetaCyc, so a group may be only a fragment of its pathway.

- O2 + 3,4-Dihydroxybenzoate => 2 H+ + Cis,cis-Butadiene-1,2,4-tricarboxylate in the cytosol. Protocatechuate 3 4 dioxygenase (EC 1.13.11.3), no gene assigned.
- H+ + Cis,cis-Butadiene-1,2,4-tricarboxylate => 4-Carboxymuconolactone in the cytosol. MUCCY kt (EC 5.5.1.2), no gene assigned.
- H+ + 4-Carboxymuconolactone => CO2 + 5-Oxo-4,5-dihydrofuran-2-acetate in the cytosol. 4CMLCL kt (EC 4.1.1.44), no gene assigned.
- H2O + 5-Oxo-4,5-dihydrofuran-2-acetate => H+ + 3-Oxoadipate in the cytosol. 3-oxoadipate enol-lactone hydrolase (EC 3.1.1.24), encoded by WP_043874066.1.
- Succinyl-CoA + 3-Oxoadipate => 3-Oxoadipyl-CoA + Succinate in the cytosol. 3-oxoadipate CoA-transferase (EC 2.8.3.6), no gene assigned.

Subsystem: Aromatic Compounds Degradation, B Ketoadipate pathway